L-methionine biosynthesis via de novo pathway in Enteractinococcus helveticum

Class: Amino-acid biosynthesis. Proteins placed by automatic annotation (unreviewed entries).

Sub-pathway: L-homoserine from L-aspartate
Step 1 of 3: aspartate kinase (EC 2.7.2.4). Genes: A6F49_02855 (A0A1B7M3E4)
  L-aspartate + ATP = 4-phospho-L-aspartate + ADP [RHEA:23776]
Step 2 of 3: aspartate-semialdehyde dehydrogenase (EC 1.2.1.11). Genes: asd (A6F49_15435, A0A1B7LWY7)
  L-aspartate 4-semialdehyde + phosphate + NADP(+) = 4-phospho-L-aspartate + NADPH + H(+) [RHEA:24284]
Step 3 of 3: homoserine dehydrogenase (EC 1.1.1.3). Genes: A6F49_06300 (A0A1B7M1R7)
  L-homoserine + NAD(+) = L-aspartate 4-semialdehyde + NADH + H(+) [RHEA:15757]
  L-homoserine + NADP(+) = L-aspartate 4-semialdehyde + NADPH + H(+) [RHEA:15761]

Sub-pathway: O-acetyl-L-homoserine from L-homoserine
Step 1 of 1: homoserine O-acetyltransferase (EC 2.3.1.31). Genes: metXA (A6F49_13150, A0A1B7LYL3)
  L-homoserine + acetyl-CoA = O-acetyl-L-homoserine + CoA [RHEA:13701]
